One subsystem of Gut microbiome atlas model msp_0187, a genome-scale metabolic model of Bacteroides togonis (metagenomic species pangenome msp_0187): 6 reactions.
The model file names no subsystems; reactions are grouped by the subsystem or pathway that their identifiers have in BiGG, VMH, KEGG or MetaCyc, so a group may be only a fragment of its pathway.

- H2O + S-Formylglutathione → GSH + Formate + H+ in the cytosol. S-Formylglutathione hydrolase (EC 3.1.2.12), no gene assigned.
- NADP + Formate → NADPH + CO2 in the cytosol. Formate:NADP+ oxidoreductase (EC 1.2.1.43), no gene assigned.
- H2O + Formylmethanofuran ⇌ Formate + Methanofuran in the cytosol. rxn07849 (EC 1.2.99.5), no gene assigned.
- ATP + D-fructose-6-phosphate → ADP + D-fructose-1,6-bisphosphate in the cytosol. ATP:D-fructose-6-phosphate 1-phosphotransferase (EC 2.7.1.11), no gene assigned.
- H2O + D-fructose-1,6-bisphosphate → Phosphate + H+ + D-fructose-6-phosphate in the cytosol. D-Fructose-1,6-bisphosphate 1-phosphohydrolase (EC 3.1.3.11), no gene assigned.
- D-fructose-1,6-bisphosphate ⇌ Glycerone-phosphate + Glyceraldehyde3-phosphate in the cytosol. D-Fructose-1,6-bisphosphate D-glyceraldehyde-3-phosphate-lyase (EC 4.1.2.13), no gene assigned.

Subsystem: Methane metabolism